7-cyano-7-deazaguanine biosynthesis in Legionella antarctica

Class: Purine metabolism. Proteins placed by automatic annotation (unreviewed entries).

Member: 6-carboxytetrahydropterin synthase (EC 4.1.2.50). Genes: TUM19329_33880 (A0A6F8TA76)
  7,8-dihydroneopterin 3'-triphosphate + H2O = 6-carboxy-5,6,7,8-tetrahydropterin + triphosphate + acetaldehyde + 2 H(+) [RHEA:27966]
Member: 7-carboxy-7-deazaguanine synthase (EC 4.3.99.3). Genes: queE (TUM19329_27190, A0A6F8T7H0)
  6-carboxy-5,6,7,8-tetrahydropterin + H(+) = 7-carboxy-7-carbaguanine + NH4(+) [RHEA:27974]
Member: 7-cyano-7-deazaguanine synthase (EC 6.3.4.20). Genes: queC (TUM19329_34090, A0A6F8T9M3)
  7-carboxy-7-carbaguanine + NH4(+) + 2 ATP = 7-cyano-7-carbaguanine + 2 AMP + 2 diphosphate + 2 H(+) [RHEA:27982]
